Riboflavin metabolism in Centipeda timonae
Subsystem of 2754044.3 (emmamglass/ProbioticsAndWomensHealth), a genome-scale metabolic model of Centipeda timonae. It holds 10 reactions and 12 genes.
The model file names no subsystems; reactions are grouped by the subsystem or pathway that their identifiers have in BiGG, VMH, KEGG or MetaCyc, so a group may be only a fragment of its pathway.
The model names genes by KEGG entries, such as pms:KNP414_03719. These are probably homologs, not this organism's own genes.

1. 5-amino-6-(5-phosphoribitylamino)uracil phosphatase (rxn31834_c), EC 3.1.3.-, 3.1.3.104
   5-Amino-6--5-phosphoribitylaminouracil + H2O => 4--1-D-Ribitylamino-5-aminouracil + Phosphate  (cytosol)
   Genes: pms:KNP414_03719 or air:NCTC12972_01771 or jeh:EJN90_01510 or lct:BI355_0125 or dho:Dia5BBH33_04970

2. 5-amino-6-(D-ribitylamino)uracil butanedionetransferase (rxn32021_c), EC 2.5.1.78
   4--1-D-Ribitylamino-5-aminouracil + 3-4-dihydroxy-2-butanone4-phosphate => 2 H2O + Phosphate + H+ + 6-7-Dimethyl-8--1-D-ribityllumazine  (cytosol)
   Genes: selt:BCS37_08815

3. 6,7-Dimethyl-8-(1-D-ribityl)lumazine:6,7-dimethyl-8-(1-D-ribityl) (rxn32591_c), EC 2.5.1.9
   2 6-7-Dimethyl-8--1-D-ribityllumazine + H+ => Riboflavin + 4--1-D-Ribitylamino-5-aminouracil  (cytosol)
   Genes: selt:BCS37_08830

4. ATP:riboflavin 5'-phosphotransferase (rxn32424_c), EC 2.7.1.26
   Riboflavin + ATP <=> FMN + ADP  (cytosol)
   Genes: sbr:SY1_23010 or selt:BCS37_05280

5. ATP:FMN adenylyltransferase (rxn33129_c), EC 2.7.7.2
   ATP + FMN => FAD + PPi  (cytosol)
   Genes: sbr:SY1_23010 or selt:BCS37_05280

6. Fmn Hydrolase (rxn38689_c), EC 3.1.3.-, 3.1.3.102, 3.1.3.2
   H2O + FMN => Phosphate + H+ + Riboflavin  (cytosol)
   Genes: jeh:EJN90_01510 or cauf:CSW63_13625

7. 3,4-Dihydroxy-2-butanone 4-phosphate synthase (rxn32814_c), EC 4.1.99.12
   D-Ribulose5-phosphate => 3-4-dihydroxy-2-butanone4-phosphate + Formate + H+  (cytosol)
   Genes: selt:BCS37_08825

8. GTP 7,8-8,9-dihydrolase (diphosphate-forming) (rxn32287_c), EC 3.5.4.25
   3 H2O + GTP => 2,5-Diamino-6-(5'-phosphoribosylamino)-4-pyrimidineone + PPi + Formate + 3 H+  (cytosol)
   Genes: selt:BCS37_08825

9. 2,5-Diamino-6-hydroxy-4-(5-phosphoribosylamino)-pyrimidine 2-aminohydrolase (rxn32932_c), EC 3.5.4.26
   H2O + H+ + 2,5-Diamino-6-(5'-phosphoribosylamino)-4-pyrimidineone => 5-Amino-6--5-phosphoribosylaminouracil + NH3  (cytosol)
   Genes: selt:BCS37_08835

10. 5-Amino-6-(5-Phosphoribitylamino)Uracil:Nadp+ 1'-Oxidoreductase (rxn33143_c), EC 1.1.1.193
   NADP + 5-Amino-6--5-phosphoribitylaminouracil <=> NADPH + H+ + 5-Amino-6--5-phosphoribosylaminouracil  (cytosol)
   Genes: selt:BCS37_08835